7,8-dihydroneopterin triphosphate biosynthesis in Yoonia ponticola

Class: Cofactor biosynthesis. Proteins placed by automatic annotation (unreviewed entries).

Sub-pathway: 7,8-dihydroneopterin triphosphate from GTP
Step 1 of 1: GTP cyclohydrolase I (EC 3.5.4.16). Genes: folE2 (FHS72_002946, A0A7W9BMP2)
  GTP + H2O = 7,8-dihydroneopterin 3'-triphosphate + formate + H(+) [RHEA:17473]
